Organism: Gossypium hirsutum
Source: MapMan bin assignment (PLAZA 5.0)

Genes assigned to this bin (2):
- Gohir.D01G221300
- Gohir.A01G231200

MapMan bin: Coenzyme metabolism > biotin biosynthesis > biotin synthase
Identifier: 7.6.3
Parent bin: Coenzyme metabolism > biotin biosynthesis
